Xylan degradation in Streptomyces nitrosporeus

Class: Glycan degradation. Proteins placed by automatic annotation (unreviewed entries).

Other members. Genes: CP967_32245 (A0A5J6FHE7)
